Tetrahydrofolate interconversion in Neisseria sicca ATCC 29256

Class: One-carbon metabolism. Proteins placed by automatic annotation (unreviewed entries).

Member: glycine hydroxymethyltransferase (EC 2.1.2.1). Genes: glyA (NEISICOT_00675, C6M2D6)
  (6R)-5,10-methylene-5,6,7,8-tetrahydrofolate + glycine + H2O = (6S)-5,6,7,8-tetrahydrofolate + L-serine [RHEA:15481]
Member: methylenetetrahydrofolate reductase (NADH) (EC 1.5.1.54); methylenetetrahydrofolate reductase [NAD(P)H] (EC 1.5.1.20). Genes: metF (NEISICOT_01834, C6M5N5)
  (6S)-5-methyl-5,6,7,8-tetrahydrofolate + NAD(+) = (6R)-5,10-methylene-5,6,7,8-tetrahydrofolate + NADH + H(+) [RHEA:19821]
Member: formate--tetrahydrofolate ligase (EC 6.3.4.3). Genes: fhs (NEISICOT_03400, C6MA19)
  (6S)-5,6,7,8-tetrahydrofolate + formate + ATP = (6R)-10-formyltetrahydrofolate + ADP + phosphate [RHEA:20221]
Member: methenyltetrahydrofolate cyclohydrolase (EC 3.5.4.9); methylenetetrahydrofolate dehydrogenase (NADP(+)) (EC 1.5.1.5). Genes: folD (NEISICOT_00345, C6M1G2)
  (6R)-5,10-methenyltetrahydrofolate + H2O = (6R)-10-formyltetrahydrofolate + H(+) [RHEA:23700]
  (6R)-5,10-methylene-5,6,7,8-tetrahydrofolate + NADP(+) = (6R)-5,10-methenyltetrahydrofolate + NADPH [RHEA:22812]
